# Alanine, aspartate and glutamate metabolism - Streptobacillus moniliformis
KEGG pathway smf00250
Organism: Streptobacillus moniliformis (Prokaryotes > Bacteria > Fusobacteriota > Streptobacillus)
Projected from a reference pathway through KEGG orthologs, so not all of it need apply to this organism.
Only part of this genome's gene assignments is listed here.
Class: Metabolism > Amino acid metabolism

## Reactions
- L-Glutamate => L-Glutamine. ATP + L-Glutamate + Ammonia <=> ADP + Orthophosphate + L-Glutamine (R00253, EC 6.3.1.2). Catalysed by glutamine synthetase: Smon_0752.
- L-Glutamine => 5-Phosphoribosylamine. 5-Phosphoribosylamine + Diphosphate + L-Glutamate <=> L-Glutamine + 5-Phospho-alpha-D-ribose 1-diphosphate + H2O (R01072, EC 2.4.2.14). Catalysed by amidophosphoribosyltransferase: Smon_0050.
- L-Aspartate <=> Oxaloacetate. L-Aspartate + 2-Oxoglutarate <=> Oxaloacetate + L-Glutamate (R00355, EC 2.6.1.1). Catalysed by aspartate aminotransferase: Smon_0549.
- L-Aspartate => L-Asparagine. ATP + L-Aspartate + Ammonia <=> AMP + Diphosphate + L-Asparagine (R00483, EC 6.3.1.1). Catalysed by aspartate--ammonia ligase: Smon_0946.
- L-Aspartate => N6-(1,2-Dicarboxyethyl)-AMP. GTP + IMP + L-Aspartate <=> GDP + Orthophosphate + N6-(1,2-Dicarboxyethyl)-AMP (R01135, EC 6.3.4.4). Catalysed by adenylosuccinate synthase: Smon_0330.
- N6-(1,2-Dicarboxyethyl)-AMP => Fumarate. N6-(1,2-Dicarboxyethyl)-AMP <=> Fumarate + AMP (R01083, EC 4.3.2.2). Catalysed by adenylosuccinate lyase: Smon_0331.
